MapMan bin: RNA processing > RNA modification > tRNA methylation > tRNA guanosine-methyltransferase (TRM10)
Species: Malus domestica
Database: MapMan bin assignment (PLAZA 5.0)
Identifier: 16.5.7.11
Parent bin: RNA processing > RNA modification > tRNA methylation

Genes assigned to this bin (1):
- MD10G1339200
